Beta-oxidation of pristanoyl-CoA

Organism: Danio rerio
Source: Reactome R-DRE-389887; GO: fatty acid beta-oxidation using acyl-CoA oxidase (GO:0033540)

Inferred computationally, by protein orthology, from the curated human pathway; names of forms and residue numbers follow that pathway's proteins.

PMID: 9469587, 16756494, 10486279

Part of: Peroxisomal lipid metabolism

Steps, following the curated links (steps without a link are placed after those that make their inputs):

Step 1: (2R)-pristanoyl-CoA => (2S)-pristanoyl-CoA
Equation: pristanoyl-CoA -> (2S) Pristanoyl-CoA
Location: peroxisomal matrix
Enzyme or catalyst: AMACR, alpha-methylacyl-CoA racemase activity (EC 5.1.99.4)
PMID: 7649182, 11060344, 11060359
Next: step 2

Step 2: (2S)-pristanoyl-CoA + O2 => (2E)-pristenoyl-CoA + H2O2
Equation: O2 + (2S) Pristanoyl-CoA -> H2O2 + trans-2,3-dehydropristanoyl-CoA
Location: peroxisomal matrix
Enzyme or catalyst: ACOX3:FAD, pristanoyl-CoA oxidase activity (EC 1.3.3)
Where:
  trans-2,3-dehydropristanoyl-CoA = (E)-2,3-didehydropristanoyl-CoA(4-)
  ACOX3:FAD = complex of FAD(3-), ACOX3
PMID: 15599942, 9271077

Step 3: 3-oxopristanoyl-CoA + CoA => 4,8,12-trimethyltridecanoyl-CoA + propanoyl-CoA
Equation: 3-oxopristanoyl-CoA + CoA-SH -> propionyl CoA + 4,8,12-trimethyltridecanoyl-CoA
Location: peroxisomal matrix
Enzyme or catalyst: SCP2-1 (scp2a), propionyl-CoA C2-trimethyltridecanoyltransferase activity (EC 2.3.1.176)
Where:
  CoA-SH = coenzyme A(4-)
PMID: 16685654, 9245689
Next: step 4

Step 4: propionyl-CoA + carnitine => propionylcarnitine + CoASH
Equation: propionyl CoA + CAR -> Propionylcarnitine + CoA-SH
Location: peroxisomal matrix
Enzyme or catalyst: CRAT (crata), carnitine O-acetyltransferase activity (EC 2.3.1.7)
Where:
  CAR = (R)-carnitine
  Propionylcarnitine = O-propanoyl-L-carnitine
PMID: 12562770, 2351134

Step 5: 4,8-dimethylnonanoyl-CoA + carnitine => 4,8-dimethylnonanoylcarnitine + CoASH
Equation: CAR + 4,8-dimethylnonanoyl-CoA -> 4,8-dimethylnonanoylcarnitine + CoA-SH
Location: peroxisomal matrix
Enzyme or catalyst: CROT, carnitine O-octanoyltransferase activity (EC 2.3.1.137)
Where:
  4,8-dimethylnonanoylcarnitine = (R)-4,8-dimethylnonanoylcarnitine
PMID: 10486279

Step 6: acetyl-CoA + H2O => acetate + CoASH + H+
Equation: Ac-CoA + H2O -> H+ + CoA-SH + CH3COO-
Location: peroxisomal matrix
Enzyme or catalyst: ACOT8, acetyl-CoA hydrolase activity (EC 3.1.2.1)
Where:
  Ac-CoA = acetyl-CoA(4-)
  CH3COO- = acetate
PMID: 10092594, 16756494
Follows, from another pathway: 3-oxohexacosanoyl-CoA + CoA => acetyl-CoA + tetracosanoyl-CoA (in Beta-oxidation of very long chain fatty acids)

Step 7: acetyl-CoA + carnitine => acetylcarnitine + CoASH
Equation: Ac-CoA + CAR -> ACAR + CoA-SH
Location: peroxisomal matrix
Enzyme or catalyst: CRAT (crata), carnitine O-acetyltransferase activity (EC 2.3.1.7)
Where:
  ACAR = O-acetyl-L-carnitine
PMID: 15099582, 12562770, 2351134
Follows, from another pathway: 3-oxohexacosanoyl-CoA + CoA => acetyl-CoA + tetracosanoyl-CoA (in Beta-oxidation of very long chain fatty acids)

Participating genes (6): acot8, acox3, amacr, crata, crot, scp2a